Carbohydrate-active enzymes of one genome, by CAZy family (locus or protein name [GenBank protein]).
Glycoside Hydrolases (GH) in 69 proteins; GlycosylTransferases (GT) in 47 proteins; Polysaccharide Lyases (PL) in 6 proteins; Carbohydrate Esterases (CE) in 8 proteins; Carbohydrate-Binding Modules (CBM) in 13 proteins

GH1 (1): ACFJIZ_11580 [XHS34110.1]
GH2 (6): ACFJIZ_07405 [XHS37380.1]; ACFJIZ_07660 (fragment) [XHS37420.1]; ACFJIZ_21295 (fragment) [XHS35808.1]; ACFJIZ_21300 (fragment) [XHS35809.1]; ACFJIZ_07665 (fragment) [XHS37421.1]; ACFJIZ_07765 (fragment) [XHS38141.1]
GH2+CBMnc (1): ACFJIZ_07655 (fragment) [XHS37419.1]
GH3 (7): ACFJIZ_11265 (fragment) [XHS38062.1]; ACFJIZ_05975 (fragment) [XHS38126.1]; ACFJIZ_12335 (BglX) [XHS34240.1]; ACFJIZ_05970 (fragment) [XHS37131.1]; ACFJIZ_05980 (fragment) [XHS38127.1]; ACFJIZ_11270 (fragment) [XHS38063.1]; ACFJIZ_07620 [XHS37414.1]
GH5 (4): ACFJIZ_07770 (fragment) [XHS37439.1]; ACFJIZ_01420 (fragment) [XHS36319.1]; ACFJIZ_01425 (fragment) [XHS36320.1]; ACFJIZ_07775 (fragment) [XHS37440.1]
GH9 (1): ACFJIZ_16645 [XHS34993.1]
GH13 (5): ACFJIZ_13485 (fragment) [XHS34433.1]; ACFJIZ_02295 [XHS36477.1]; ACFJIZ_10665 [XHS37960.1]; ACFJIZ_10645 [XHS37957.1]; ACFJIZ_13480 (fragment) [XHS34432.1]
GH16 (2): ACFJIZ_16995 [XHS35059.1]; ACFJIZ_04260 [XHS36828.1]
GH18 (1): ACFJIZ_16940 [XHS35048.1]
GH20 (4): ACFJIZ_12450 [XHS34262.1]; ACFJIZ_22575 [XHS36022.1]; ACFJIZ_00155 [XHS36096.1]; ACFJIZ_03105 [XHS36614.1]
GH23 (1): ACFJIZ_13295 [XHS34401.1]
GH23+CBM50+CBM50 (1): ACFJIZ_19455 [XHS35490.1]
GH25 (1): ACFJIZ_00985 [XHS36242.1]
GH26 (1): ACFJIZ_13680 [XHS34470.1]
GH28 (2): ACFJIZ_08395 (fragment) [XHS37551.1]; ACFJIZ_08390 (fragment) [XHS37550.1]
GH29 (5): ACFJIZ_18975 [XHS35407.1]; ACFJIZ_07410 [XHS37381.1]; ACFJIZ_05935 (fragment) [XHS37124.1]; ACFJIZ_05940 (fragment) [XHS37125.1]; ACFJIZ_19715 [XHS35532.1]
GH30 (1): ACFJIZ_11280 [XHS38065.1]
GH43 (2): ACFJIZ_07325 (fragment) [XHS37364.1]; ACFJIZ_07320 (fragment) [XHS37363.1]
GH43+CBM91 (1): ACFJIZ_08400 [XHS37552.1]
GH73+CBM50 (2): ACFJIZ_17560 [XHS35157.1]; ACFJIZ_17555 [XHS35156.1]
GH88 (2): ACFJIZ_07625 (fragment) [XHS37415.1]; ACFJIZ_07630 (fragment) [XHS37416.1]
GH92 (2): ACFJIZ_21285 [XHS35806.1]; ACFJIZ_05170 [XHS36980.1]
GH95 (1): ACFJIZ_01730 [XHS36376.1]
GH97 (1): ACFJIZ_08810 [XHS37633.1]
GH105 (1): ACFJIZ_08385 [XHS37549.1]
GH123 (2): ACFJIZ_22150 (fragment) [XHS35950.1]; ACFJIZ_22145 (fragment) [XHS35949.1]
GH128 (2): ACFJIZ_07800 (fragment) [XHS37445.1]; ACFJIZ_07805 (fragment) [XHS38142.1]
GH130 (3): ACFJIZ_21220 (fragment) [XHS35794.1]; ACFJIZ_21215 (fragment) [XHS35793.1]; ACFJIZ_13690 [XHS34472.1]
GH136 (1): ACFJIZ_21805 [XHS35895.1]
GH144 (2): ACFJIZ_12325 [XHS34238.1]; ACFJIZ_12320 [XHS34237.1]
GH171 (2): ACFJIZ_00380 [XHS36133.1]; ACFJIZ_07845 [XHS37453.1]
GH177 (1): ACFJIZ_20915 [XHS35740.1]
GT1 (1): ACFJIZ_19870 [XHS35559.1]
GT2 (13): ACFJIZ_19670 (fragment) [XHS35523.1]; ACFJIZ_19665 (fragment) [XHS35522.1]; ACFJIZ_06120 [XHS37153.1]; ACFJIZ_09590 [XHS37766.1]; ACFJIZ_08070 [XHS37494.1]; ACFJIZ_10960 (fragment) [XHS38013.1]; ACFJIZ_06185 [XHS37165.1]; ACFJIZ_10845 [XHS37991.1]; ACFJIZ_09595 [XHS37767.1]; ACFJIZ_11030 [XHS38026.1]; ACFJIZ_18085 [XHS35248.1]; ACFJIZ_20880 [XHS35733.1]; ACFJIZ_10940 [XHS38009.1]
GT4 (15): ACFJIZ_19675 [XHS35524.1]; ACFJIZ_20145 [XHS35608.1]; ACFJIZ_22195 [XHS35958.1]; ACFJIZ_10985 [XHS38018.1]; ACFJIZ_11010 [XHS38023.1]; ACFJIZ_19970 [XHS35577.1]; ACFJIZ_20140 [XHS35607.1]; ACFJIZ_11000 (fragment) [XHS38021.1]; ACFJIZ_11005 (fragment) [XHS38022.1]; ACFJIZ_11020 [XHS38024.1]; ACFJIZ_20630 (fragment) [XHS35692.1]; ACFJIZ_20135 [XHS35606.1]; ACFJIZ_10890 [XHS38000.1]; ACFJIZ_04115 [XHS36802.1]; ACFJIZ_20110 [XHS35603.1]
GT5 (1): ACFJIZ_02120 [XHS36447.1]
GT19 (1): ACFJIZ_21265 (LpxB) [XHS35802.1]
GT30 (1): ACFJIZ_13075 [XHS34358.1]
GT51 (4): ACFJIZ_21750 (MtgA) [XHS35887.1]; ACFJIZ_20510 [XHS35672.1]; ACFJIZ_17320 [XHS35119.1]; ACFJIZ_05255 (fragment) [XHS36996.1]
GT105 (1): ACFJIZ_20890 [XHS35735.1]
GT111 (1): ACFJIZ_18065 [XHS35245.1]
GT119 (2): ACFJIZ_10785 [XHS37981.1]; ACFJIZ_21890 (RodA) (fragment) [XHS35912.1]
GTnc (7): ACFJIZ_02525 [XHS36514.1]; ACFJIZ_10995 [XHS38020.1]; ACFJIZ_10925 [XHS38007.1]; ACFJIZ_00910 [XHS36229.1]; ACFJIZ_10955 [XHS38012.1]; ACFJIZ_20905 [XHS35738.1]; ACFJIZ_20065 (PseG) [XHS35595.1]
PL6 (2): ACFJIZ_07710 (fragment) [XHS38140.1]; ACFJIZ_07705 (fragment) [XHS37429.1]
PL10 (1): ACFJIZ_08380 (PelA) [XHS37548.1]
PL27 (1): ACFJIZ_05755 [XHS37090.1]
PL38 (2): ACFJIZ_02420 (fragment) [XHS36498.1]; ACFJIZ_07635 [XHS37417.1]
CE2 (1): ACFJIZ_13650 [XHS34464.1]
CE4 (1): ACFJIZ_11550 (fragment) [XHS34105.1]
CE8 (2): ACFJIZ_08410 [XHS37554.1]; ACFJIZ_08405 [XHS37553.1]
CE9 (1): ACFJIZ_17835 (NagA) [XHS35206.1]
CE11 (1): ACFJIZ_16885 [XHS35039.1]
CE12 (2): ACFJIZ_08420 [XHS37556.1]; ACFJIZ_08415 [XHS37555.1]
CBM32 (2): ACFJIZ_22715 [XHS36048.1]; ACFJIZ_22720 [XHS36049.1]
CBM48 (2): ACFJIZ_13490 (fragment) [XHS34434.1]; ACFJIZ_10500 [XHS37931.1]
CBM50+CBM50+CBM50+CBM50 (1): ACFJIZ_08130 [XHS37504.1]
CBM98 (1): ACFJIZ_10405 [XHS37914.1]
CBM103 (2): ACFJIZ_04265 (fragment) [XHS36829.1]; ACFJIZ_07795 [XHS37444.1]

The entry described above is Pedobacter sp. UC225_65.